Nitrate reduction (assimilation) in Exophiala spinifera

Class: Nitrogen metabolism. Proteins placed by automatic annotation (unreviewed entries).

Member: nitrite reductase [NAD(P)H] (EC 1.7.1.4); nitrite reductase (NADH) (EC 1.7.1.15). Genes: PV08_07419 (A0A0D2B7I0)
  NH4(+) + 3 NAD(+) + 2 H2O = nitrite + 3 NADH + 5 H(+) [RHEA:24628]
  NH4(+) + 3 NADP(+) + 2 H2O = nitrite + 3 NADPH + 5 H(+) [RHEA:24632]
